DCTN3
Organism: Homo sapiens
Modification: phosphorylation
Evidence: text mining, prediction, high-throughput screens or automatic expansion of pathway diagrams; not curated as such by hand; the effect may be indirect
Protein name: Dynactin subunit 3

Proteins and sites reported downstream:
TSC2: Thr1462 [REACH; PMID 20304964]